A KEGG organism pathway
Organism: Tsuneonella flava (Prokaryotes > Bacteria > Alphaproteobacteria > Tsuneonella)
Genes are placed on KEGG's reference pathway by orthology. The organism may not use every step.

Reaction sequence 1
Step 1: 3-Phospho-D-glycerate => 3-Phosphonooxypyruvate. 3-Phospho-D-glycerate + NAD+ <=> 3-Phosphonooxypyruvate + NADH + H+ (R01513, EC 1.1.1.95). Catalysed by D-3-phosphoglycerate dehydrogenase / 2-oxoglutarate reductase: IDJ81_08850.
Step 2: 3-Phosphonooxypyruvate => O-Phospho-L-serine. O-Phospho-L-serine + 2-Oxoglutarate <=> 3-Phosphonooxypyruvate + L-Glutamate (R04173, EC 2.6.1.52). Catalysed by phosphoserine aminotransferase: IDJ81_08845.
Step 3: O-Phospho-L-serine => L-Serine. O-Phospho-L-serine + H2O <=> L-Serine + Orthophosphate (R00582, EC 3.1.3.3). Catalysed by phosphoserine phosphatase: serB (IDJ81_10950).

Reaction sequence 2 (genes listed for only part of it)
Step 1: Glycine => L-Serine. 5,10-Methylenetetrahydrofolate + Glycine + H2O <=> Tetrahydrofolate + L-Serine (R00945, EC 2.1.2.1). Catalysed by glycine hydroxymethyltransferase: IDJ81_10870.
Step 2: L-Serine => Hydroxypyruvate. Reaction R00588. No gene is listed for this step.
Step 3: Hydroxypyruvate => D-Glycerate. Reaction R01388. No gene is listed for this step.
Step 4: D-Glycerate => 2-Phospho-D-glycerate. Reaction R08572. No gene is listed for this step.
Step 5: 2-Phospho-D-glycerate <=> Phosphoenolpyruvate. 2-Phospho-D-glycerate <=> Phosphoenolpyruvate + H2O (R00658, EC 4.2.1.11). Catalysed by enolase 1/2/3: eno (IDJ81_10795).
Step 6: Phosphoenolpyruvate => Oxaloacetate. Orthophosphate + Oxaloacetate <=> H2O + Phosphoenolpyruvate + CO2 (R00345, EC 4.1.1.31). Catalysed by phosphoenolpyruvate carboxylase: IDJ81_14255.
Step 7: Oxaloacetate => (S)-Malate. (S)-Malate + NAD+ <=> Oxaloacetate + NADH + H+ (R00342, EC 1.1.1.37). Catalysed by malate dehydrogenase: mdh (IDJ81_13125).
Step 8: (S)-Malate => L-Malyl-CoA. Reaction R01256. No gene is listed for this step.
Step 9: L-Malyl-CoA => Glyoxylate. L-Malyl-CoA <=> Acetyl-CoA + Glyoxylate (R00473, EC 4.1.3.24). Catalysed by malyl-CoA/(S)-citramalyl-CoA lyase: IDJ81_06845.
Step 10: Glyoxylate => Glycine. Reaction R00588. No gene is listed for this step.

Further reactions
Acetate <=> Acetyl-CoA. ATP + Acetate + CoA <=> AMP + Diphosphate + Acetyl-CoA (R00235, EC 6.2.1.1). Catalysed by acetyl-CoA synthetase: acs (IDJ81_03565).
(2R)-3-Sulfolactate => 3-Sulfopyruvate. (2R)-3-Sulfolactate + NAD+ <=> 3-Sulfopyruvate + NADH + H+ (R07136, EC 1.1.1.37). Catalysed by malate dehydrogenase: mdh.
Glycerone phosphate <=> D-Fructose 1,6-bisphosphate. D-Fructose 1,6-bisphosphate <=> Glycerone phosphate + D-Glyceraldehyde 3-phosphate (R01068, EC 4.1.2.13). Catalysed by fructose-bisphosphate aldolase, class I: IDJ81_10530.
D-Fructose 1,6-bisphosphate => D-Fructose 6-phosphate. D-Fructose 1,6-bisphosphate + H2O <=> D-Fructose 6-phosphate + Orthophosphate (R00762, EC 3.1.3.11). Catalysed by fructose-1,6-bisphosphatase II / sedoheptulose-1,7-bisphosphatase: glpX (IDJ81_04005).
L-Serine => 5,10-Methylenetetrahydromethanopterin. L-Serine + 5,6,7,8-Tetrahydromethanopterin <=> 5,10-Methylenetetrahydromethanopterin + Glycine + H2O (R09099, EC 2.1.2.1). Catalysed by glycine hydroxymethyltransferase: IDJ81_10870.
2-Phospho-D-glycerate <=> 3-Phospho-D-glycerate (R01518, EC 5.4.2.11). Catalysed by 2,3-bisphosphoglycerate-dependent phosphoglycerate mutase: gpmA (IDJ81_03825).
S-(Hydroxymethyl)glutathione => S-Formylglutathione. S-(Hydroxymethyl)glutathione + NAD+ <=> S-Formylglutathione + NADH + H+ (R06983, EC 1.1.1.284). Catalysed by S-(hydroxymethyl)glutathione dehydrogenase / alcohol dehydrogenase: IDJ81_01315, IDJ81_09565.
S-Formylglutathione => Formate. S-Formylglutathione + H2O <=> Formate + Glutathione (R00527, EC 3.1.2.12). Catalysed by S-formylglutathione hydrolase: fghA (IDJ81_01330).

The pathway described above: Methane metabolism - Tsuneonella flava
KEGG pathway tfv00680
Class: Metabolism > Energy metabolism

Methane is metabolized principally by methanotrophs and methanogens in the global carbon cycle. Methanotrophs consume methane as the only source of carbon, while methanogens produce methane as a metabolic byproduct. Methylotrophs, which are microorganisms that can obtain energy for growth by oxidizing one-carbon compounds, such as methanol and methane, are situated between methanotrophs and methanogens. Methanogens can obtain energy for growth by converting a limited number of substrates to methane under anaerobic conditions. Three types of methanogenic pathways are known: CO2 to methane, methanol to methane, and acetate to methane. Methanogens use 2-mercaptoethanesulfonate (CoM; coenzyme M) as the terminal methyl carrier in methanogenesis and have four enzymes for CoM biosynthesis. Coenzyme B-Coenzyme M heterodisulfide reductase (Hdr), requiring for the final reaction steps of methanogenic pathway, is divided into two types: cytoplasmic HdrABC in most methanogens and membrane-bound HdrED in Methanosarcina species. In methanotrophs and methyltrophs methane is oxidized to form formaldehyde, which is at the diverging point for further oxidation to CO2 for energy source and assimilation for biosynthesis. There are three pathways that convert formaldehyde to C2 or C3 compounds: serine pathway, ribulose monophosphate pathway, and xylulose monophosphate pathway. The first two pathways are found in prokaryotes and the third is found in yeast. As a special case of methylotrophs, various amines can be used as carbon sources in trimethylamine metabolism.

Modules complete in this genome
Serine biosynthesis, glycerate-3P => serine (M00020)
